# Phytohormone action > signalling peptides > NCRP (non-cysteine-rich-peptide) category > IDL-peptide activity

Organism: Magnolia biondii
Source: MapMan bin assignment (PLAZA 5.0)

Phytohormone action > signalling peptides > NCRP (non-cysteine-rich-peptide) category > IDL-peptide activity > IDA/IDL-precursor polypeptide (1):
- MBI04_g06275_MAGBIO

Phytohormone action > signalling peptides > NCRP (non-cysteine-rich-peptide) category > IDL-peptide activity > IDA/IDL-peptide receptor (HAESA) (4):
- MBI07_g01330_MAGBIO
- MBI04_g34408_MAGBIO
- MBI06_g04402_MAGBIO
- MBI16_g26740_MAGBIO

Identifier: 11.10.1.5
Parent bin: Phytohormone action > signalling peptides > NCRP (non-cysteine-rich-peptide) category
Child terms with annotated genes: Phytohormone action > signalling peptides > NCRP (non-cysteine-rich-peptide) category > IDL-peptide activity > IDA/IDL-precursor polypeptide (1); Phytohormone action > signalling peptides > NCRP (non-cysteine-rich-peptide) category > IDL-peptide activity > IDA/IDL-peptide receptor (HAESA) (4)
